Pathway: Alcoholism - Puma concolor (puma)
KEGG pathway pcoo05034
Organism: Puma concolor (puma) (Eukaryotes > Animals > Mammals > Carnivora)
Projected from a reference pathway through KEGG orthologs, so not all of it need apply to this organism.
Class: Human Diseases > Substance dependence

Interactions and regulation (reference wiring, genes placed by orthology)
* Ethanol inhibits GRIN2A/GRIN2B/GRIN3A.
* HDAC2 group (HDAC2, HDAC1, HDAC3, HDAC5, HDAC4, HDAC6, HDAC7, HDAC8, HDAC9, HDAC11) binds the complex of H2AC12 group (H2AC12, H2AC4, MACROH2A2, H2AC25, H2AZ2, MACROH2A1, H2AX, H2AJ, H2AC21, H2AC20, 112853467 [H2A], 112853468 [H2A], 112853469 [H2A], 112853470 [H2A], 112853471 [H2A], 112853472 [H2A], 112853508 [H2A], 112864871 [H2A], 112866290 [H2A]) + H2BC3 group (H2BC3, H2BC1, H2BC18, 112853475 [H2B], 112853476 [H2B], 112853477 [H2B], 112853478 [H2B], 112853479 [H2B], 112853480 [H2B], 112853481 [H2B], 112853482 [H2B], 112853484 [H2B], 112853486 [H2B], 112853496 [H2B], 112853498 [H2B], 112856933 [H2B], 112861707 [H2B]).
* HAT1 binds the complex of 112853774 [H4] + H3C10 group (H3C10, H3C1, H3-4, H3-3A, 112853454 [H3], 112853465 [H3], 112853492 [H3], 112853493 [H3]).
* Dopamine activates DRD2 and DRD1.
* DRD2 activates GNAI2 group (GNAI2, GNAI1, GNAI3, GNAO1, GNB1, GNB2, GNB3, GNB4, GNB5, GNG2, GNG3, GNG4, GNG5, GNG7, GNG10, GNG11, GNG12, GNG14, GNGT1, GNGT2).
* GNAI2 group activates ADCY5.
* ADCY5 activates 3',5'-Cyclic AMP.
* 3',5'-Cyclic AMP activates PRKACA/PRKACB.
* PRKACA/PRKACB activates CREB1 group (CREB1, ATF2, ATF4, CREB3L4, CREB3L3, CREB3L1, CREB3L2, CREB3, CREB5, ATF6B) by phosphorylation.
* CREB1 group induces expression of NPY and BDNF.
* BDNF activates NTRK2.
* DRD1 activates GNAS/112869430 [GNAS].
* GNAS/112869430 [GNAS] activates ADCY5.
* Ethanol inhibits SLC29A2/SLC29A3/SLC29A1.
* Adenosine activates ADORA2A/ADORA2B.
* ADORA2A/ADORA2B activates GNAS/112869430 [GNAS].
* SOS2/SOS1 activates KRAS/NRAS.
* KRAS/NRAS activates ARAF/BRAF/RAF1.
* ARAF/BRAF/RAF1 activates MAP2K1 by phosphorylation.
* MAP2K1 activates MAPK3/MAPK1 by phosphorylation.
* MAPK3/MAPK1 indirectly induces expression of PDYN.
* CALM3 group (CALM3, CALM1, CALML4, CALM2, 112867219 [CALM], 112867742 [CALM]) activates CAMKK1/CAMKK2 and KRAS/NRAS.
* MAPK3/MAPK1 indirectly activates CREB1 group.
* CREB1 group induces expression of FOSB.
* CAMKK1/CAMKK2 activates CAMK4.
* CAMK4 activates CREB1 group by phosphorylation.
* PPP1CA/PPP1CB/PPP1CC inhibits GRIN2A/GRIN2B/GRIN3A by dephosphorylation.
* PKIA inhibits PRKACA/PRKACB.
* PRKACA/PRKACB activates GRIN2A/GRIN2B/GRIN3A by phosphorylation.

Genes
* MAOA (112871436): amine oxidase [flavin-containing] A [K00274; EC 1.4.3.4]
* 112871511: amine oxidase [flavin-containing] B [K00274; EC 1.4.3.4]
* TH (112852062): tyrosine 3-monooxygenase [K00501; EC 1.14.16.2]
* CAMKK1 (112852160): calcium/calmodulin-dependent protein kinase kinase 1 isoform X1 [K00908; EC 2.7.11.17]
* DDC (112859582): aromatic-L-amino-acid decarboxylase [K01593; EC 4.1.1.28, 4.1.1.105]
* CALM3 (112850749): calmodulin-3 [K02183]
* CALM1 (112856098): calmodulin-like [K02183]
* CALML4 (112856351): LOW QUALITY PROTEIN: calmodulin-like protein 4 [K02183]
* 112867219: calmodulin-like protein 3 [K02183]
* 112867742: calmodulin-like [K02183]
* CALM2 (112868964): calmodulin-2 [K02183]
* SOS2 (112855446): son of sevenless homolog 2 [K03099]
* SOS1 (112864130): son of sevenless homolog 1 [K03099]
* DRD1 (112861354): D(1A) dopamine receptor [K04144]
* DRD2 (112864952): D(2) dopamine receptor isoform X1 [K04145]
* ADORA2A (112870511): adenosine receptor A2a isoform X1 [K04266]
* ADORA2B (112857131): adenosine receptor A2b [K04267]
* PRKACA (112852313): cAMP-dependent protein kinase catalytic subunit alpha [K04345; EC 2.7.11.11]
* PRKACB (112871920): cAMP-dependent protein kinase catalytic subunit beta isoform X1 [K04345; EC 2.7.11.11]
* GNG12 (112848961): guanine nucleotide-binding protein G(I)/G(S)/G(O) subunit gamma-12 [K04347]
* GNG14 (112852984): putative guanine nucleotide-binding protein G(I)/G(S)/G(O) subunit gamma-14 [K04347]
* BDNF (112865997): LOW QUALITY PROTEIN: brain-derived neurotrophic factor [K04355]
* NTRK2 (112868641): BDNF/NT-3 growth factors receptor [K04360; EC 2.7.10.1]
* GRB2 (112864567): growth factor receptor-bound protein 2 isoform X1 [K04364]
* BRAF (112866443): serine/threonine-protein kinase B-raf [K04365; EC 2.7.11.1]
* RAF1 (112859466): RAF proto-oncogene serine/threonine-protein kinase isoform X1 [K04366; EC 2.7.11.1]
* MAP2K1 (112855545): dual specificity mitogen-activated protein kinase kinase 1 [K04368; EC 2.7.12.2]
* MAPK3 (112856394): mitogen-activated protein kinase 3 [K04371; EC 2.7.11.24]
* MAPK1 (112870302): mitogen-activated protein kinase 1 [K04371; EC 2.7.11.24]
* ATF4 (112863930): cyclic AMP-dependent transcription factor ATF-4 [K04374]
* ATF2 (112848765): cyclic AMP-dependent transcription factor ATF-2 isoform X1 [K04450]
* GNAO1 (112857493): guanine nucleotide-binding protein G(o) subunit alpha [K04534]
* GNB1 (112848368): guanine nucleotide-binding protein G(I)/G(S)/G(T) subunit beta-1 [K04536]
* GNB2 (112859921): guanine nucleotide-binding protein G(I)/G(S)/G(T) subunit beta-2 [K04537]
* GNB4 (112849315): guanine nucleotide-binding protein subunit beta-4 isoform X1 [K04538]
* GNB5 (112854988): guanine nucleotide-binding protein subunit beta-5 [K04539]
* GNG3 (112852144): guanine nucleotide-binding protein G(I)/G(S)/G(O) subunit gamma-3 [K04540]
* GNG4 (112851564): guanine nucleotide-binding protein G(I)/G(S)/G(O) subunit gamma-4 [K04541]
* GNG5 (112848743): guanine nucleotide-binding protein G(I)/G(S)/G(O) subunit gamma-5 [K04542]
* GNG7 (112852664): guanine nucleotide-binding protein G(I)/G(S)/G(O) subunit gamma-7 [K04543]
* GNG10 (112869453): LOW QUALITY PROTEIN: guanine nucleotide-binding protein G(I)/G(S)/G(O) subunit gamma-10 [K04545]
* GNG11 (112866879): guanine nucleotide-binding protein G(I)/G(S)/G(O) subunit gamma-11 [K04546]
* GNGT1 (112866333): guanine nucleotide-binding protein G(T) subunit gamma-T1-like [K04548]
* GNGT2 (112854055): guanine nucleotide-binding protein G(I)/G(S)/G(O) subunit gamma-T2 [K04549]
* GNAI2 (112852602): guanine nucleotide-binding protein G(i) subunit alpha-2 [K04630]
* GNAI1 (112866857): guanine nucleotide-binding protein G(i) subunit alpha-1 [K04630]
* GNAI3 (112872095): guanine nucleotide-binding protein G(k) subunit alpha [K04630]
* GNAS (112869078): guanine nucleotide-binding protein G(s) subunit alpha-like [K04632]
* 112869430: neuroendocrine secretory protein 55 [K04632]
* GRIN2A (112853155): glutamate receptor ionotropic, NMDA 2A [K05209]
* GRIN2B (112867262): glutamate receptor ionotropic, NMDA 2B [K05210]
* GRIN3A (112861457): glutamate receptor ionotropic, NMDA 3A [K05213]
* NPY (112866933): pro-neuropeptide Y [K05232]
* CAMK4 (112861108): calcium/calmodulin-dependent protein kinase type IV [K05869; EC 2.7.11.17]
* CREB1 (112848555): cyclic AMP-responsive element-binding protein 1 isoform X1 [K05870]
* HDAC2 (112862527): histone deacetylase 2 [K06067; EC 3.5.1.98]
* HDAC1 (112868534): histone deacetylase 1 isoform X1 [K06067; EC 3.5.1.98]
* PPP1CA (112851965): serine/threonine-protein phosphatase PP1-alpha catalytic subunit [K06269; EC 3.1.3.16]
* PPP1CB (112864257): serine/threonine-protein phosphatase PP1-beta catalytic subunit [K06269; EC 3.1.3.16]
* PPP1CC (112870325): serine/threonine-protein phosphatase PP1-gamma catalytic subunit [K06269; EC 3.1.3.16]
* SHC1 (112851716): SHC-transforming protein 1 [K06279]
* CAMKK2 (112870127): calcium/calmodulin-dependent protein kinase kinase 2 [K07359; EC 2.7.11.17]
* GNB3 (112867306): guanine nucleotide-binding protein G(I)/G(S)/G(T) subunit beta-3 [K07825]
* GNG2 (112856354): guanine nucleotide-binding protein G(I)/G(S)/G(O) subunit gamma-2 [K07826]
* KRAS (112868012): GTPase KRas isoform X1 [K07827]
* NRAS (112848478): GTPase NRas [K07828]
* ADCY5 (112849881): adenylate cyclase type 5 [K08045; EC 4.6.1.1]
* SLC18A2 (112854777): MFS transporter, DHA1 family, solute carrier family 18 (vesicular amine transporter), member A1/2 [K08155]
* SLC18A1 (112869972): MFS transporter, DHA1 family, solute carrier family 18 (vesicular amine transporter), member A1/2 [K08155]
* ARAF (112870575): serine/threonine-protein kinase A-Raf [K08845; EC 2.7.11.1]
* FOSB (112850726): protein fosB [K09029]
* CREB5 (112866756): cyclic AMP-responsive element-binding protein 5 [K09047]
* CREB3L4 (112851773): cyclic AMP-responsive element-binding protein 3-like protein 4 isoform X1 [K09048]
* CREB3L3 (112852536): cyclic AMP-responsive element-binding protein 3-like protein 3 isoform X1 [K09048]
* CREB3L1 (112865439): cyclic AMP-responsive element-binding protein 3-like protein 1 [K09048]
* CREB3L2 (112866754): cyclic AMP-responsive element-binding protein 3-like protein 2 [K09048]
* CREB3 (112871786): LOW QUALITY PROTEIN: cyclic AMP-responsive element-binding protein 3 [K09048]
* ATF6B (112853637): cyclic AMP-dependent transcription factor ATF-6 beta isoform X1 [K09049]
* 112853467: histone H2A type 1-C [K11251]
* 112853468: histone H2A type 1-E [K11251]
* 112853469: histone H2A type 1-E [K11251]
* 112853470: histone H2A type 1-H-like [K11251]
* 112853471: histone H2A type 1-B/E [K11251]
* 112853472: histone H2A type 1-B/E isoform X1 [K11251]
* H2AC12 (112853473): histone H2A type 1-E-like [K11251]
* H2AC4 (112853495): histone H2A type 1-B/E [K11251]
* 112853508: histone H2A-IV-like [K11251]
* MACROH2A2 (112854394): core histone macro-H2A.2 [K11251]
* H2AC25 (112856821): histone H2A type 3 [K11251]
* H2AZ2 (112860110): histone H2A.V [K11251]
* MACROH2A1 (112861289): core histone macro-H2A.1 isoform X1 [K11251]
* 112864871: histone H2A-Bbd type 1-like [K11251]
* H2AX (112865118): histone H2AX [K11251]
* 112866290: histone H2A-Bbd type 2/3-like [K11251]
* H2AJ (112867718): histone H2A.J [K11251]
* H2AC21 (112872181): histone H2B type 2-E-like [K11251]
* H2AC20 (112872182): histone H2A type 2-C [K11251]
* 112853475: histone H2B type 1 [K11252]
* 112853476: histone H2B type 1 [K11252]
* 112853477: histone H2B type 1 [K11252]
* 112853478: histone H2B type 1-J [K11252]
* 112853479: histone H2B type 1 [K11252]
* 112853480: histone H2B type 1 [K11252]
* 112853481: histone H2B type 1-K [K11252]
* 112853482: histone H2B type 1-M [K11252]
* 112853484: histone H2B type 1-K [K11252]
* H2BC3 (112853485): histone H2B type 1-B [K11252]
* 112853486: histone H2B type 1-K-like [K11252]
* 112853496: histone H2B type 1 [K11252]
* 112853498: histone H2B type 1-A-like [K11252]
* H2BC1 (112853672): histone H2B type 1-A [K11252]
* 112856933: histone H2B type 3-B [K11252]
* 112861707: histone H2B subacrosomal variant-like [K11252]
* H2BC18 (112868759): histone H2B type 2-F [K11252]
* 112853454: uncharacterized protein LOC112853454 isoform X1 [K11253]
* 112853465: histone H3.1 [K11253]
* H3C10 (112853466): histone H3.1 [K11253]
* H3C1 (112853491): histone H3.1 [K11253]
* 112853492: histone H3.1 [K11253]
* 112853493: histone H3.1-like [K11253]
* H3-4 (112856894): LOW QUALITY PROTEIN: histone H3.3 [K11253]
* H3-3A (112863142): histone H3.3 [K11253]
* 112853774: uncharacterized protein LOC112853774 [K11254]
* HAT1 (112871765): histone acetyltransferase type B catalytic subunit [K11303; EC 2.3.1.48]
* HDAC3 (112860215): histone deacetylase 3 isoform X1 [K11404; EC 3.5.1.98]
* HDAC8 (112870833): histone deacetylase 8 isoform X1 [K11405; EC 3.5.1.98]
* HDAC5 (112854066): LOW QUALITY PROTEIN: histone deacetylase 5 [K11406; EC 3.5.1.98]
* HDAC4 (112867663): LOW QUALITY PROTEIN: histone deacetylase 4 [K11406; EC 3.5.1.98]
* HDAC6 (112870931): histone deacetylase 6 [K11407; EC 3.5.1.98]
* HDAC7 (112867518): histone deacetylase 7 [K11408; EC 3.5.1.98]
* HDAC9 (112866556): histone deacetylase 9 isoform X1 [K11409; EC 3.5.1.98]
* HDAC11 (112858854): histone deacetylase 11 isoform X1 [K11418; EC 3.5.1.98]
* SLC29A2 (112852089): solute carrier family 29 (equilibrative nucleoside transporter), member 1/2/3 [K15014]
* SLC29A3 (112854383): solute carrier family 29 (equilibrative nucleoside transporter), member 1/2/3 [K15014]
* SLC29A1 (112862150): solute carrier family 29 (equilibrative nucleoside transporter), member 1/2/3 [K15014]
* PDYN (112869379): proenkephalin-B [K15840]
* PKIA (112859680): cAMP-dependent protein kinase inhibitor alpha [K15985]
* SHC2 (112852752): SHC-transforming protein 2 [K17447]
* SHC3 (112868533): SHC-transforming protein 3 [K17448]
* SHC4 (112856265): SHC-transforming protein 4 [K17449]
